MapMan bin: Protein modification > glycosylation > O-linked glycosylation > hydroxyproline O-linked glycosylation > hydroxyproline-O-galactosyltransferase (HPGT)
Species: Allium sativum
Database: MapMan bin assignment (PLAZA 5.0)
Identifier: 18.1.2.1.2
Parent bin: Protein modification > glycosylation > O-linked glycosylation > hydroxyproline O-linked glycosylation

Genes assigned to this bin (1):
- Asa1G04222
